Organism: Homo sapiens
Evidence: text mining, prediction, high-throughput screens or automatic expansion of pathway diagrams; not curated as such by hand

Text-mined or predicted regulation:
ATR (Serine/threonine-protein kinase ATR) acts on [this gene product] [Sparser; PMID 27235625]
INSR (Insulin receptor) acts on [this gene product] [Sparser; PMID 27235625]
Transcription factors without a cited paper, each regulates transcription of [this gene product]: CTCF, EGR1, ETS1, FOXA1, GATA3, SOX2, STAT1, TAL1, TFAP2C [PAZAR, DoRothEA confidence D]; E2F1 [ENCODE-proximal]; GLYR1, IRF3, MYNN, SREBF2, THAP1 [ReMap, DoRothEA confidence D]; HNF4A [HOCOMOCO, JASPAR, PAZAR, DoRothEA confidence C]; KMT2B [ARACNe-GTEx, ReMap, DoRothEA confidence C]; ZNF263 [PAZAR, ReMap, DoRothEA confidence B]
Phosphorylation at Ser1940 by ATM [Sparser; PMID 27235625]; ATR [Sparser; PMID 27235625]; INSR [Sparser; PMID 27235625]

Target: POLE
Identifier: Q07864
Protein name: DNA polymerase epsilon catalytic subunit A